One subsystem of Path2Models BMID000000141759, a genome-scale metabolic model of Dictyostelium discoideum AX4: 35 reactions and 24 genes.
The model assigns no subsystems; reactions are grouped by the KEGG pathway of their KEGG reaction, so a group may be only a fragment of its pathway. Arrows are two-way because the pipeline did not curate directions.

1. L-Glutamate:ammonia ligase (ADP-forming), EC 6.3.1.2
   H(+) + L-glutamine zwitterion + ADP + phosphate ⇌ NH4(+) + ATP + L-glutamate  (intracellular)
   Genes: glnA3 [DDB_G0279591]

2. L-glutamate:NAD+ oxidoreductase (deaminating), EC 1.4.1.2, 1.4.1.3, 1.4.1.4
   H2O + NAD(+) + L-glutamate ⇌ H(+) + NADH(2-) + NH4(+) + 2-oxoglutarate  (intracellular)
   Genes: glud2 [DDB_G0280319] or glud1 [DDB_G0287469] or aatB [DDB_G0282493]

3. L-Glutamate:NADP+ oxidoreductase (deaminating), EC 1.4.1.13, 1.4.1.2, 1.4.1.3, 1.4.1.4
   H2O + NADP(+) + L-glutamate ⇌ H(+) + NH4(+) + 2-oxoglutarate + NADPH  (intracellular)
   Genes: glud1 [DDB_G0287469] or glud2 [DDB_G0280319] or aatB [DDB_G0282493]

4. N2-Acetyl-L-ornithine:2-oxoglutarate aminotransferase, EC 2.6.1.11
   2-oxoglutarate + N(2)-acetyl-L-ornithine zwitterion ⇌ 2-acetamido-5-oxopentanoate + L-glutamate  (intracellular)
   Genes: argD [DDB_G0269526]

5. N-acetyl-L-glutamate-5-semialdehyde:NADP+ 5-oxidoreductase (phosphrylating), EC 1.2.1.38
   H(+) + N-acetyl-L-gamma-glutamyl phosphate(3-) + NADPH ⇌ 2-acetamido-5-oxopentanoate + NADP(+) + phosphate  (intracellular)
   Genes: argC [DDB_G0286257]

6. (S)-1-pyrroline-5-carboxylate:NADP+ oxidoreductase, EC 1.5.1.12
   2 H2O + (S)-1-pyrroline-5-carboxylate + NADP(+) ⇌ H(+) + NADPH + L-glutamate  (intracellular)
   Genes: DDB_G0283293

7. (S)-1-pyrroline-5-carboxylate:NAD+ oxidoreductase, EC 1.5.1.-, 1.5.1.12
   2 H2O + (S)-1-pyrroline-5-carboxylate + NAD(+) ⇌ H(+) + NADH(2-) + L-glutamate  (intracellular)
   Genes: DDB_G0283293

8. acetyl-CoA:L-glutamate N-acetyltransferase, EC 2.1.4.1, 2.3.1.1
   H(+) + CoA + N-acetyl-L-glutamate(2-) ⇌ acetyl-CoA(4-) + L-glutamate  (intracellular)
   Genes: argJ [DDB_G0291916]

9. N2-Acetyl-L-ornithine:L-glutamate N-acetyltransferase, EC 2.3.1.35
   L-ornithinium(1+) + N-acetyl-L-glutamate(2-) ⇌ N(2)-acetyl-L-ornithine zwitterion + L-glutamate  (intracellular)
   Genes: argJ [DDB_G0291916] or argE [DDB_G0267380] or acy1 [DDB_G0270562]

10. N2-Acetyl-L-ornithine amidohydrolase, EC 3.5.1.14, 3.5.1.16
   H2O + N(2)-acetyl-L-ornithine zwitterion ⇌ L-ornithinium(1+) + acetate  (intracellular)
   Genes: acy1 [DDB_G0270562] or argE [DDB_G0267380] or argJ [DDB_G0291916]

11. L-Ornithine:2-oxo-acid aminotransferase, EC 2.6.1.13
   L-ornithinium(1+) + 2-oxoglutarate ⇌ L-glutamic 5-semialdehyde zwitterion + L-glutamate  (intracellular)
   Genes: oatA [DDB_G0287913]

12. L-Glutamate 5-semialdehyde:NAD+ oxidoreductase, EC 1.5.1.12
   H2O + L-glutamic 5-semialdehyde zwitterion + NAD(+) ⇌ 2 H(+) + NADH(2-) + L-glutamate  (intracellular)
   Genes: DDB_G0283293

13. L-erythro-4-hydroxyglutamate:2-oxoglutarate aminotransferase, EC 2.6.1.1, 2.6.1.23
   2-oxoglutarate + 4-hydroxy-L-glutamate(1-) ⇌ L-glutamate + D-4-hydroxy-2-oxoglutarate  (intracellular)
   Genes: aatA [DDB_G0268664] or aatB [DDB_G0282493]

14. D-Aspartate:2-oxoglutarate aminotransferase, EC 2.6.1.21
   4-hydroxy-L-glutamate(1-) + oxaloacetate ⇌ D-4-hydroxy-2-oxoglutarate + D-aspartate(1-)  (intracellular)
   Genes: aatA [DDB_G0268664] or aatB [DDB_G0282493]

15. L-Glutamine amidohydrolase, EC 1.4.1.13, 1.4.7.1, 3.5.1.2, 3.5.1.38, 4.3.3.6, 6.3.5.4, 6.3.5.5
   H2O + L-glutamine zwitterion ⇌ NH4(+) + L-glutamate  (intracellular)
   Genes: glnA3 [DDB_G0279591]

16. N-Acetylputrescine:oxygen oxidoreductase(deaminating)(flavin-containing), EC 1.4.3.4
   H(+) + NH4(+) + 4-acetamidobutanal + hydrogen peroxide ⇌ H(+) + N-acetylputrescinium + H2O + dioxygen  (intracellular)
   Genes: maoA [DDB_G0288541]

17. L-Proline,2-oxoglutarate:oxygen oxidoreductase (4-hydroxylating), EC 1.14.11.-, 1.14.11.2, 1.14.11.29
   CO(2) + succinate(2-) + trans-4-hydroxy-L-proline zwitterion ⇌ L-proline + 2-oxoglutarate + dioxygen  (intracellular)
   Genes: DDB_G0275385

18. D-Proline:oxygen oxidoreductase, EC 1.4.3.3
   H(+) + hydrogen peroxide + 1-pyrroline-2-carboxylate ⇌ dioxygen + D-proline zwitterion  (intracellular)
   Genes: ddo-2 [DDB_G0273291] or ddo-1 [DDB_G0273783]

19. cis-4-Hydroxy-D-proline:oxygen oxidoreductase (deaminating), EC 1.4.3.3
   H(+) + 4-hydroxy-1-pyrroline-2-carboxylate + hydrogen peroxide ⇌ cis-4-hydroxy-D-proline zwitterion + dioxygen  (intracellular)
   Genes: ddo-2 [DDB_G0273291] or ddo-1 [DDB_G0273783]

20. L-proline:(acceptor) oxidoreductase, EC 1.5.99.8
   H(+) + AH2 + (S)-1-pyrroline-5-carboxylate ⇌ L-proline + an oxidized electron acceptor  (intracellular)
   Genes: DDB_G0275669

21. R00135, EC 3.4.11.5
   H2O + a peptide ⇌ L-proline + a peptide  (intracellular)
   Genes: lap [DDB_G0279793] or DDB_G0287013

22. L-ornithine ammonia-lyase (cyclizing; L-proline-forming), EC 4.3.1.12
   L-ornithinium(1+) ⇌ L-proline + NH4(+)  (intracellular)
   Genes: DDB_G0292894

23. L-Proline:NAD+ 5-oxidoreductase, EC 1.5.1.2, 1.5.99.8
   H(+) + H(+) + NADH(2-) + (S)-1-pyrroline-5-carboxylate ⇌ L-proline + NAD(+)  (intracellular)
   Genes: DDB_G0275669

24. L-1-Pyrroline-3-hydroxy-5-carboxylate:NAD+ oxidoreductase, EC 1.5.1.-, 1.5.1.12
   2 H2O + NAD(+) + 1-pyrroline-3-hydroxy-5-carboxylate ⇌ H(+) + NADH(2-) + 4-hydroxy-L-glutamate(1-)  (intracellular)
   Genes: DDB_G0283293

25. L-1-Pyrroline-3-hydroxy-5-carboxylate:NADP+ oxidoreductase, EC 1.5.1.12
   2 H2O + NADP(+) + 1-pyrroline-3-hydroxy-5-carboxylate ⇌ H(+) + 4-hydroxy-L-glutamate(1-) + NADPH  (intracellular)
   Genes: DDB_G0283293

26. L-erythro-4-Hydroxyglutamate:NAD+ oxidoreductase, EC 1.5.1.12, 1.5.99.8
   H2O + L-4-hydroxyglutamate semialdehyde + NAD(+) ⇌ 2 H(+) + NADH(2-) + 4-hydroxy-L-glutamate(1-)  (intracellular)
   Genes: DDB_G0283293 or DDB_G0275669

27. 4-aminobutanal:NAD+ 1-oxidoreductase, EC 1.2.1.-, 1.2.1.19, 1.2.1.3
   H2O + 4-ammoniobutanal + NAD(+) ⇌ 2 H(+) + NADH(2-) + 4-aminobutanoate  (intracellular)
   Genes: DDB_G0276821 or DDB_G0290535

28. 4-Aminobutyraldehyde:NAD+ oxidoreductase, EC 1.2.1.3
   H2O + 4-ammoniobutanal + NADP(+) ⇌ 2 H(+) + 4-aminobutanoate + NADPH  (intracellular)
   Genes: DDB_G0276821 or DDB_G0290535

29. N4-Acetylaminobutanal:NAD+ oxidoreductase, EC 1.2.1.3
   2 H(+) + NADH(2-) + 4-acetamidobutanoate ⇌ 4-acetamidobutanal + H2O + NAD(+)  (intracellular)
   Genes: DDB_G0276821 or DDB_G0290535

30. L-Proline:NADP+ 5-oxidoreductase, EC 1.5.1.2
   2 H(+) + (S)-1-pyrroline-5-carboxylate + NADPH ⇌ L-proline + NADP(+)  (intracellular)
   Genes: DDB_G0275669

31. L-ornithine carboxy-lyase (putrescine-forming), EC 4.1.1.17
   H(+) + L-ornithinium(1+) ⇌ putrescine + CO(2)  (intracellular)
   Genes: odc [DDB_G0281109]

32. S-adenosylmethioninamine:putrescine 3-aminopropyltransferase, EC 2.5.1.16
   H(+) + spermidine(3+) + 5'-S-methyl-5'-thioadenosine ⇌ putrescine + S-adenosylmethioninaminium  (intracellular)
   Genes: spsA [DDB_G0268630]

33. S-adenosylmethioninamine:spermidine 3-aminopropyltransferase, EC 2.5.1.16, 2.5.1.22
   H(+) + 5'-S-methyl-5'-thioadenosine + spermine(4+) ⇌ spermidine(3+) + S-adenosylmethioninaminium  (intracellular)
   Genes: spsA [DDB_G0268630]

34. N-acetyl-L-citrulline amidohydrolase, EC 3.5.1.16, 3.5.1.-
   H2O + N-acetyl-L-citrullinate ⇌ L-citrulline zwitterion + acetate  (intracellular)
   Genes: argE [DDB_G0267380]

35. ATP:N-acetyl-L-glutamate 5-phosphotransferase, EC 2.7.2.8
   ATP + N-acetyl-L-glutamate(2-) ⇌ N-acetyl-L-gamma-glutamyl phosphate(3-) + ADP  (intracellular)
   Genes: argC [DDB_G0286257]

Subsystem: Arginine and proline metabolism